Pathway: Ubiquinone and other terpenoid-quinone biosynthesis - Nitrosococcus wardiae
KEGG pathway nwr00130
Organism: Nitrosococcus wardiae (Prokaryotes > Bacteria > other Gammaproteobacteria > Nitrosococcus)
Projected from a reference pathway through KEGG orthologs, so not all of it need apply to this organism.
Class: Metabolism > Metabolism of cofactors and vitamins

[Ubiquinone biosynthesis, prokaryotes, chorismate (+ polyprenyl-PP) => ubiquinol (module M00117, complete in this genome)]
1) Chorismate <=> 4-Hydroxybenzoate. 4-Hydroxybenzoate + Pyruvate <=> Chorismate (R01302, EC 4.1.3.40). Catalysed by chorismate lyase / 3-hydroxybenzoate synthase: E3U44_11135.
2) 4-Hydroxybenzoate + all-trans-Polyprenyl diphosphate => 4-Hydroxy-3-polyprenylbenzoate. all-trans-Polyprenyl diphosphate + 4-Hydroxybenzoate <=> 4-Hydroxy-3-polyprenylbenzoate + Diphosphate (R05000, EC 2.5.1.39). Catalysed by 4-hydroxybenzoate polyprenyltransferase: E3U44_00505.
3) 4-Hydroxy-3-polyprenylbenzoate => 2-Polyprenylphenol. 2-Polyprenylphenol + CO2 <=> 4-Hydroxy-3-polyprenylbenzoate (R04985, EC 4.1.1.98). Catalysed by 4-hydroxy-3-polyprenylbenzoate decarboxylase: ubiD (E3U44_02180); flavin prenyltransferase: E3U44_09035.
4) 2-Polyprenylphenol => 2-Polyprenyl-6-hydroxyphenol. 2-Polyprenylphenol + NADPH + H+ + Oxygen <=> 2-Polyprenyl-6-hydroxyphenol + NADP+ + H2O (R08768, EC 1.14.13.240). Catalysed by 2-polyprenylphenol 6-hydroxylase: E3U44_03020.
5) 2-Polyprenyl-6-hydroxyphenol => 2-Polyprenyl-6-methoxyphenol. 2-Polyprenyl-6-hydroxyphenol + S-Adenosyl-L-methionine <=> 2-Polyprenyl-6-methoxyphenol + S-Adenosyl-L-homocysteine (R08769, EC 2.1.1.222). Catalysed by 2-polyprenyl-6-hydroxyphenyl methylase / 3-demethylubiquinone-9 3-methyltransferase: ubiG (E3U44_09305).
6) 2-Polyprenyl-6-methoxyphenol => 2-Methoxy-6-all-trans-polyprenyl-1,4-benzoquinol. 2-Polyprenyl-6-methoxyphenol + Oxygen <=> 2-Methoxy-6-all-trans-polyprenyl-1,4-benzoquinol + H2O (R12658, EC 1.14.13.-). Catalysed by 2-octaprenyl-6-methoxyphenol hydroxylase: ubiH (E3U44_03015).
7) 2-Methoxy-6-all-trans-polyprenyl-1,4-benzoquinol => 5-Methoxy-2-methyl-3-(all-trans-polyprenyl)benzene-1,4-diol. S-Adenosyl-L-methionine + 2-Methoxy-6-all-trans-polyprenyl-1,4-benzoquinol <=> S-Adenosyl-L-homocysteine + 5-Methoxy-2-methyl-3-(all-trans-polyprenyl)benzene-1,4-diol (R09737, EC 2.1.1.201). Catalysed by demethylmenaquinone methyltransferase / 2-methoxy-6-polyprenyl-1,4-benzoquinol methylase: E3U44_02470, ubiE (E3U44_09050).
8) 5-Methoxy-2-methyl-3-(all-trans-polyprenyl)benzene-1,4-diol => 3-Demethylubiquinol. 5-Methoxy-2-methyl-3-(all-trans-polyprenyl)benzene-1,4-diol + Reduced acceptor + Oxygen <=> 3-Demethylubiquinol + Acceptor + H2O (R12067, EC 1.14.99.60). Catalysed by 3-demethoxyubiquinol 3-hydroxylase: coq7 (E3U44_18955).
9) 3-Demethylubiquinol => Ubiquinol. S-Adenosyl-L-methionine + 3-Demethylubiquinol <=> S-Adenosyl-L-homocysteine + Ubiquinol (R12657, EC 2.1.1.64). Catalysed by 2-polyprenyl-6-hydroxyphenyl methylase / 3-demethylubiquinone-9 3-methyltransferase: ubiG.

[Further reactions]
* Demethylmenaquinol => Menaquinol. Demethylmenaquinol + S-Adenosyl-L-methionine <=> Menaquinol + S-Adenosyl-L-homocysteine (R09736, EC 2.1.1.163). Catalysed by demethylmenaquinone methyltransferase / 2-methoxy-6-polyprenyl-1,4-benzoquinol methylase: E3U44_02470, ubiE.
* Phylloquinone => Phylloquinol. Phylloquinone + NADH + H+ <=> Phylloquinol + NAD+ (R03816, EC 1.6.5.2). Catalysed by NAD(P)H dehydrogenase (quinone): wrbA (E3U44_10355).
* Links 2-Polyprenyl-3-methyl-6-methoxy-1,4-benzoquinone and 2-Polyprenyl-3-methyl-5-hydroxy-6-methoxy-1,4-benzoquinone. 2-Polyprenyl-3-methyl-6-methoxy-1,4-benzoquinone + Reduced acceptor + Oxygen <=> 2-Polyprenyl-3-methyl-5-hydroxy-6-methoxy-1,4-benzoquinone + Acceptor + H2O (R08775, EC 1.14.13.-). Catalysed by 3-demethoxyubiquinol 3-hydroxylase: coq7.
* Menaquinone => Menaquinol. Menaquinone + H+ + NADH <=> Menaquinol + NAD+ (R02964, EC 1.6.5.2). Catalysed by NAD(P)H dehydrogenase (quinone): wrbA.
* 3-(4-Hydroxyphenyl)pyruvate => Homogentisate. 3-(4-Hydroxyphenyl)pyruvate + Oxygen <=> Homogentisate + CO2 (R02521, EC 1.13.11.27). Catalysed by 4-hydroxyphenylpyruvate dioxygenase: hppD (E3U44_17210).
* 2-Polyprenyl-6-methoxyphenol + Oxygen <=> 2-Polyprenyl-6-methoxy-1,4-benzoquinone + H2O (R08773, EC 1.14.13.-). Catalysed by 2-octaprenyl-6-methoxyphenol hydroxylase: ubiH.
* 2-Polyprenyl-6-methoxy-1,4-benzoquinone + S-Adenosyl-L-methionine <=> 2-Polyprenyl-3-methyl-6-methoxy-1,4-benzoquinone + S-Adenosyl-L-homocysteine (R08774). Catalysed by demethylmenaquinone methyltransferase / 2-methoxy-6-polyprenyl-1,4-benzoquinol methylase: E3U44_02470, ubiE.

[Modules complete in this genome]
* Ubiquinone biosynthesis, prokaryotes, chorismate (+ polyprenyl-PP) => ubiquinol (M00117)
